Organism: Candidatus Pantoea soli. Proteins placed by automatic annotation (unreviewed entries).

Sub-pathway: glycolate from 2-phosphoglycolate
Step 1 of 1: phosphoglycolate phosphatase (EC 3.1.3.18). Genes: D8B20_16020 (A0A518XGG4)
  2-phosphoglycolate + H2O = glycolate + phosphate [RHEA:14369]

Pathway: glycolate biosynthesis (organic acid metabolism) in Candidatus Pantoea soli.
